# Protein homeostasis > ubiquitin-proteasome system > ubiquitin-fold protein conjugation > Cullin-based ubiquitylation complexes

Organism: Acer truncatum
Source: MapMan bin assignment (PLAZA 5.0)

Protein homeostasis > ubiquitin-proteasome system > ubiquitin-fold protein conjugation > Cullin-based ubiquitylation complexes > SKP1-CUL1-FBX (SCF) E3 ubiquitin ligase complexes (92):
- Atru.chr1.116
- Atru.chr1.119
- Atru.chr1.120
- Atru.chr1.1395
- Atru.chr1.2424
- Atru.chr1.2426
- Atru.chr1.2429
- Atru.chr1.2430
- Atru.chr1.2722
- Atru.chr1.326
- Atru.chr1.3902
- Atru.chr1.3905
- Atru.chr1.4005
- Atru.chr1.4022
- Atru.chr1.93
- Atru.chr1.95
- Atru.chr10.1166
- Atru.chr10.2010
- Atru.chr10.318
- Atru.chr10.319
- Atru.chr10.320
- Atru.chr10.348
- Atru.chr11.1487
- Atru.chr12.1116
- Atru.chr12.1174
- Atru.chr12.1378
- Atru.chr13.104
- Atru.chr13.1136
- Atru.chr13.1218
- Atru.chr13.1224
- Atru.chr13.1237
- Atru.chr13.1238
- Atru.chr13.1239
- Atru.chr13.1249
- Atru.chr13.1252
- Atru.chr13.1253
- Atru.chr13.1491
- Atru.chr13.1648
- Atru.chr13.246
- Atru.chr13.401
- Atru.chr13.749
- Atru.chr13.750
- Atru.chr2.2999
- Atru.chr2.3294
- Atru.chr2.3909
- Atru.chr2.465
- Atru.chr2.95
- Atru.chr3.1119
- Atru.chr3.1699
- Atru.chr3.1786
- Atru.chr3.257
- Atru.chr3.2805
- Atru.chr3.288
- Atru.chr3.300
- Atru.chr3.3003
- Atru.chr3.3109
- Atru.chr3.3207
- Atru.chr3.3209
- Atru.chr3.3255
- Atru.chr3.38
- Atru.chr3.870
- Atru.chr3.873
- Atru.chr3.875
- Atru.chr4.1261
- Atru.chr4.13
- Atru.chr4.1517
- Atru.chr4.2808
- Atru.chr4.3008
- Atru.chr4.3114
- Atru.chr5.1233
- Atru.chr5.1364
- Atru.chr5.1570
- Atru.chr5.2286
- Atru.chr5.2290
- Atru.chr5.3326
- Atru.chr5.3466
- Atru.chr5.460
- Atru.chr5.504
- Atru.chr6.1324
- Atru.chr6.1822
- Atru.chr6.225
- Atru.chr6.2482
- Atru.chr6.646
- Atru.chr7.1715
- Atru.chr8.1486
- Atru.chr8.2351
- Atru.chr8.2626
- Atru.chr8.389
- Atru.chr8.423
- Atru.chr8.608
- Atru.chr9.2492
- Atru.chr9.844

Protein homeostasis > ubiquitin-proteasome system > ubiquitin-fold protein conjugation > Cullin-based ubiquitylation complexes > CUL3-BTB E3 ubiquitin ligase complexes (29):
Atru.BG.102.p, Atru.chr11.1218, Atru.chr11.1814, Atru.chr11.1816, Atru.chr12.359, Atru.chr12.375, Atru.chr13.1489, Atru.chr13.1594, Atru.chr2.1500, Atru.chr2.3867, Atru.chr3.150, Atru.chr3.154, Atru.chr3.164, Atru.chr3.179, Atru.chr3.183, Atru.chr3.193, Atru.chr3.2912, Atru.chr4.2592, Atru.chr5.1252, Atru.chr5.1354, Atru.chr5.2119, Atru.chr5.2379, Atru.chr5.607, Atru.chr6.1227, Atru.chr7.2564,
Atru.chr8.1600, Atru.chr8.1601, Atru.chr9.2068, Atru.chr9.970

Protein homeostasis > ubiquitin-proteasome system > ubiquitin-fold protein conjugation > Cullin-based ubiquitylation complexes > CUL4-DDB1 E3 ubiquitin ligase complexes (14):
- Atru.chr10.1215
- Atru.chr10.2312
- Atru.chr10.947
- Atru.chr10.953
- Atru.chr10.954
- Atru.chr10.957
- Atru.chr13.1049
- Atru.chr3.3721
- Atru.chr3.3726
- Atru.chr4.4
- Atru.chr5.1959
- Atru.chr5.625
- Atru.chr6.3264
- Atru.chr9.2051

Identifier: 19.2.2.8
Parent bin: Protein homeostasis > ubiquitin-proteasome system > ubiquitin-fold protein conjugation
Child terms with annotated genes: Protein homeostasis > ubiquitin-proteasome system > ubiquitin-fold protein conjugation > Cullin-based ubiquitylation complexes > SKP1-CUL1-FBX (SCF) E3 ubiquitin ligase complexes (92); Protein homeostasis > ubiquitin-proteasome system > ubiquitin-fold protein conjugation > Cullin-based ubiquitylation complexes > CUL3-BTB E3 ubiquitin ligase complexes (29); Protein homeostasis > ubiquitin-proteasome system > ubiquitin-fold protein conjugation > Cullin-based ubiquitylation complexes > CUL4-DDB1 E3 ubiquitin ligase complexes (14)
